Organism: Flavobacterium aciduliphilum. Proteins placed by automatic annotation (unreviewed entries).

Member: lipid IVA 3-deoxy-D-manno-octulosonic acid transferase (EC 2.4.99.12). Genes: CLV55_106169 (A0A328YNZ9)
  lipid IVA (E. coli) + CMP-3-deoxy-beta-D-manno-octulosonate = alpha-Kdo-(2->6)-lipid IVA (E. coli) + CMP + H(+) [RHEA:28066]

Pathway: LPS core biosynthesis (bacterial outer membrane biogenesis) in Flavobacterium aciduliphilum.
